Cysteine Metabolism in Mycoplasma capricolum subsp capricolum ATCC 27343
Subsystem of EMBL GEMs Mycoplasma capricolum subsp capricolum ATCC 27343, a genome-scale metabolic model of Mycoplasma capricolum subsp capricolum ATCC 27343. It holds 4 reactions and 2 genes.
The model file names no subsystems; reactions are grouped by the subsystem or pathway that their identifiers have in BiGG, VMH, KEGG or MetaCyc, so a group may be only a fragment of its pathway.

reaction | equation | compartment | EC | gene rule | PMID
Alanyl aminopeptidase (cys-gly) | Cys-Gly + H2O → L-Cysteine + Glycine | cytosol | 3.4.13.18 | WP_011387050.1 | -
3',5'-bisphosphate nucleotidase | H2O + Adenosine 3',5'-bisphosphate → AMP + Phosphate | cytosol | 3.1.3.7 | - | -
Sulfate adenyltransferase | ATP + GTP + H2O + Sulfate → Adenosine 5'-phosphosulfate + GDP + Phosphate + Diphosphate | cytosol | 2.7.7.4 | WP_011166362.1 | -
Adenylyl-sulfate kinase | Adenosine 5'-phosphosulfate + ATP → ADP + H+ + 3'-Phosphoadenylyl sulfate | cytosol | 2.7.1.25 | - | -

Genes: WP_011387050.1, WP_011166362.1